UDP-alpha-D-glucuronate biosynthesis in Sitta europaea

Class: Nucleotide-sugar biosynthesis. Proteins placed by automatic annotation (unreviewed entries).

Sub-pathway: UDP-alpha-D-glucuronate from UDP-alpha-D-glucose
Step 1 of 1: UDP-glucose 6-dehydrogenase (EC 1.1.1.22). Genes: Ugdh (SITEUR_R10792, A0A7L1VG07)
  UDP-alpha-D-glucose + 2 NAD(+) + H2O = UDP-alpha-D-glucuronate + 2 NADH + 3 H(+) [RHEA:23596]
